Treponema pallidum subsp. pallidum Philadelphia 1
=================================================

Carbohydrate-active enzymes of this genome, by CAZy family (locus or protein name [GenBank protein]).
Taxonomy ID: 161
Lineage: cellular organisms; Bacteria; Pseudomonadati; Spirochaetota; Spirochaetia; Treponematales; Treponemataceae; Treponema; Treponema pallidum
Glycoside Hydrolases (GH) in 5 proteins; GlycosylTransferases (GT) in 5 proteins; Carbohydrate-Binding Modules (CBM) in 6 proteins

GH23
  TPAPH_0043 [QCQ79736.1]
  TPAPH_0623 [QCQ80276.1]
GH57
  TPAPH_0147 [QCQ79838.1]
  TPAPH_0358 [QCQ80027.1]
GH63
  TPAPH_0931 [QCQ80569.1]
GT26
  TPAPH_0275 (WecG) [QCQ79957.1]
GT28
  TPAPH_0523 (MurG) [QCQ80183.1]
GT51
  TPAPH_0705 (MrcA) [QCQ80352.1]
GT119
  TPAPH_0501 (RodA) [QCQ80163.1]
  TPAPH_0387 (FtsW) [QCQ80053.1]
CBM50
  TPAPH_0706 [QCQ80353.1]
  TPAPH_0042 [QCQ79735.1]
  TPAPH_0155 [QCQ79846.1]
  TPAPH_0259 [QCQ79942.1]
CBM50+CBM50
  TPAPH_0444 [QCQ80109.1]
  TPAPH_0864 [QCQ80505.1]